# Folate biosynthesis - Vicugna pacos (alpaca)
KEGG pathway vpc00790
Organism: Vicugna pacos (alpaca) (Eukaryotes > Animals > Mammals > Artiodactyla)
Derived from the reference map by orthology, which does not show that the pathway is active here.
Class: Metabolism > Metabolism of cofactors and vitamins

## Tetrahydrobiopterin biosynthesis, GTP => BH4 (module M00842, complete in this genome)
1. GTP => Formamidopyrimidine nucleoside triphosphate. GTP + H2O <=> Formamidopyrimidine nucleoside triphosphate (R00428, EC 3.5.4.16). Catalysed by GTP cyclohydrolase IA: GCH1 (102530846).
2. Formamidopyrimidine nucleoside triphosphate => 2,5-Diaminopyrimidine nucleoside triphosphate. Formamidopyrimidine nucleoside triphosphate + H2O <=> 2,5-Diaminopyrimidine nucleoside triphosphate + Formate (R05046, EC 3.5.4.16). Catalysed by GTP cyclohydrolase IA: GCH1.
3. 2,5-Diaminopyrimidine nucleoside triphosphate <=> 2,5-Diamino-6-(5'-triphosphoryl-3',4'-trihydroxy-2'-oxopentyl)-amino-4-oxopyrimidine (R05048, EC 3.5.4.16). Catalysed by GTP cyclohydrolase IA: GCH1.
4. 2,5-Diamino-6-(5'-triphosphoryl-3',4'-trihydroxy-2'-oxopentyl)-amino-4-oxopyrimidine => 7,8-Dihydroneopterin 3'-triphosphate. 7,8-Dihydroneopterin 3'-triphosphate + H2O <=> 2,5-Diamino-6-(5'-triphosphoryl-3',4'-trihydroxy-2'-oxopentyl)-amino-4-oxopyrimidine (R04639, EC 3.5.4.16). Catalysed by GTP cyclohydrolase IA: GCH1.
5. 7,8-Dihydroneopterin 3'-triphosphate => 6-Pyruvoyltetrahydropterin. 7,8-Dihydroneopterin 3'-triphosphate <=> 6-Pyruvoyltetrahydropterin + Triphosphate (R04286, EC 4.2.3.12). Catalysed by 6-pyruvoyltetrahydropterin/6-carboxytetrahydropterin synthase: PTS (102544747).
6. 6-Pyruvoyltetrahydropterin => Tetrahydrobiopterin. Tetrahydrobiopterin + 2 NADP+ <=> 6-Pyruvoyltetrahydropterin + 2 NADPH + 2 H+ (R08208, EC 1.1.1.153). Catalysed by sepiapterin reductase: SPR (102537698).

## Molybdenum cofactor biosynthesis, GTP => molybdenum cofactor (module M00880, complete in this genome)
1. GTP => (8S)-3',8-Cyclo-7,8-dihydroguanosine 5'-triphosphate. GTP + S-Adenosyl-L-methionine + Reduced acceptor <=> (8S)-3',8-Cyclo-7,8-dihydroguanosine 5'-triphosphate + 5'-Deoxyadenosine + L-Methionine + Acceptor (R09394, EC 4.1.99.22). Catalysed by GTP 3',8-cyclase / cyclic pyranopterin monophosphate synthase: MOCS1 (102531924).
2. (8S)-3',8-Cyclo-7,8-dihydroguanosine 5'-triphosphate => Precursor Z. (8S)-3',8-Cyclo-7,8-dihydroguanosine 5'-triphosphate + H2O <=> Precursor Z + Diphosphate (R11372, EC 4.6.1.17). Catalysed by GTP 3',8-cyclase / cyclic pyranopterin monophosphate synthase: MOCS1.
3. Precursor Z => Molybdopterin. Precursor Z + 2 Thiocarboxy-[sulfur-carrier protein] <=> Molybdopterin + 2 Sulfur-carrier protein (R09395, EC 2.8.1.12). Catalysed by molybdopterin synthase catalytic subunit: MOCS2 (102544331).
4. Molybdopterin => Adenylated molybdopterin. ATP + Molybdopterin <=> Diphosphate + Adenylated molybdopterin (R09726, EC 2.7.7.75). Catalysed by gephyrin: GPHN (102544244).
5. Adenylated molybdopterin => Molybdoenzyme molybdenum cofactor. Adenylated molybdopterin + Molybdate <=> Molybdoenzyme molybdenum cofactor + AMP + H2O (R09735, EC 2.10.1.1). Catalysed by gephyrin: GPHN.

## Tetrahydrofolate biosynthesis, GTP => THF (module M00126, partly present)
1. GTP => Formamidopyrimidine nucleoside triphosphate. Reaction R00428 (GCH1), as in step 1 of module M00842.
2. Formamidopyrimidine nucleoside triphosphate => 2,5-Diaminopyrimidine nucleoside triphosphate. Reaction R05046 (GCH1), as in step 2 of module M00842.
3. 2,5-Diaminopyrimidine nucleoside triphosphate => 2,5-Diamino-6-(5'-triphosphoryl-3',4'-trihydroxy-2'-oxopentyl)-amino-4-oxopyrimidine. Reaction R05048 (GCH1), as in step 3 of module M00842.
4. 2,5-Diamino-6-(5'-triphosphoryl-3',4'-trihydroxy-2'-oxopentyl)-amino-4-oxopyrimidine => 7,8-Dihydroneopterin 3'-triphosphate. Reaction R04639 (GCH1), as in step 4 of module M00842.
5. 7,8-Dihydroneopterin 3'-triphosphate => Dihydroneopterin phosphate. Reaction R04638. No gene is listed for this step.
6. Dihydroneopterin phosphate => 7,8-Dihydroneopterin. Reaction R04621. No gene is listed for this step.
Alternative to steps 5-6: 7,8-Dihydroneopterin 3'-triphosphate => 7,8-Dihydroneopterin. 7,8-Dihydroneopterin 3'-triphosphate + 3 H2O <=> 7,8-Dihydroneopterin + 3 Orthophosphate (R04620, EC 3.1.3.1). Catalysed by alkaline phosphatase: ALPL (102528982), ALPI (102538088), 102538358, 102538606.
7. 7,8-Dihydroneopterin => 6-(Hydroxymethyl)-7,8-dihydropterin. Reaction R03504. No gene is listed for this step.
8. 6-(Hydroxymethyl)-7,8-dihydropterin => 6-Hydroxymethyl-7,8-dihydropterin diphosphate. Reaction R03503. No gene is listed for this step.
9. From the product of step 7: 6-(Hydroxymethyl)-7,8-dihydropterin => Dihydropteroate. Reaction R03066. No gene is listed for this step.
10. From the product of step 8: 6-Hydroxymethyl-7,8-dihydropterin diphosphate => Dihydropteroate. Reaction R03067. No gene is listed for this step.
11. Dihydropteroate => Dihydrofolate. ATP + Dihydropteroate + L-Glutamate <=> ADP + Orthophosphate + Dihydrofolate (R02237, EC 6.3.2.17). Catalysed by folylpolyglutamate synthase: FPGS (102524939).
12. Dihydrofolate <=> Tetrahydrofolate. Tetrahydrofolate + NAD+ <=> Dihydrofolate + NADH + H+ (R00936, EC 1.5.1.3). Catalysed by dihydrofolate reductase: DHFR (102528555). Alternatively: Tetrahydrofolate + NADP+ <=> Dihydrofolate + NADPH + H+ (R00939, EC 1.5.1.3). Catalysed by dihydrofolate reductase: DHFR.

## Further reactions
7,8-Dihydroneopterin 3'-triphosphate => 6-Carboxy-5,6,7,8-tetrahydropterin. 7,8-Dihydroneopterin 3'-triphosphate + H2O <=> 6-Carboxy-5,6,7,8-tetrahydropterin + Acetaldehyde + Triphosphate (R09959, EC 4.1.2.50). Catalysed by 6-pyruvoyltetrahydropterin/6-carboxytetrahydropterin synthase: PTS.
Dihydrofolate <=> Folate. Dihydrofolate + NAD+ <=> Folate + NADH + H+ (R02235, EC 1.5.1.3). Catalysed by dihydrofolate reductase: DHFR.
Folate => Tetrahydrofolate. Tetrahydrofolate + 2 NAD+ <=> Folate + 2 NADH + 2 H+ (R00937, EC 1.5.1.3). Catalysed by dihydrofolate reductase: DHFR.
Tetrahydrofolate <=> THF-L-glutamate. ATP + Tetrahydrofolate + L-Glutamate <=> ADP + Orthophosphate + THF-L-glutamate (R00942, EC 6.3.2.17). Catalysed by folylpolyglutamate synthase: FPGS.
Folate => Tetrahydrofolate. Tetrahydrofolate + 2 NADP+ <=> Folate + 2 NADPH + 2 H+ (R00940, EC 1.5.1.3). Catalysed by dihydrofolate reductase: DHFR.
Dihydrofolate <=> Folate. Dihydrofolate + NADP+ <=> Folate + NADPH + H+ (R02236, EC 1.5.1.3). Catalysed by dihydrofolate reductase: DHFR.
6-Pyruvoyltetrahydropterin => 6-Lactoyl-5,6,7,8-tetrahydropterin. 6-Lactoyl-5,6,7,8-tetrahydropterin + NADP+ <=> 6-Pyruvoyltetrahydropterin + NADPH + H+ (R04285, EC 1.1.1.184, 1.1.1.21). Catalysed by aldehyde reductase: AKR1B1 (102540543); carbonyl reductase 1: CBR1 (102540889).
6-Lactoyl-5,6,7,8-tetrahydropterin => Tetrahydrobiopterin. Tetrahydrobiopterin + NADP+ <=> 6-Lactoyl-5,6,7,8-tetrahydropterin + NADPH + H+ (R01813, EC 1.1.1.153). Catalysed by sepiapterin reductase: SPR.
Tetrahydrobiopterin => 4a-Hydroxytetrahydrobiopterin. L-Phenylalanine + Tetrahydrobiopterin + Oxygen <=> L-Tyrosine + 4a-Hydroxytetrahydrobiopterin (R07211, EC 1.14.16.1). Catalysed by phenylalanine-4-hydroxylase: PAH (102526959).
4a-Hydroxytetrahydrobiopterin => Dihydrobiopterin. 4a-Hydroxytetrahydrobiopterin <=> Dihydrobiopterin + H2O (R04734, EC 4.2.1.96). Catalysed by 4a-hydroxytetrahydrobiopterin dehydratase: 102541840, PCBD2 (102525317), PCBD1 (102528293).
Dihydrobiopterin <=> Tetrahydrobiopterin. Dihydrobiopterin + NADH + H+ <=> Tetrahydrobiopterin + NAD+ (R01793, EC 1.5.1.34). Catalysed by dihydropteridine reductase: QDPR (102538865).
Tetrahydrobiopterin => 4a-Hydroxytetrahydrobiopterin. L-Tyrosine + Tetrahydrobiopterin + Oxygen <=> 3,4-Dihydroxy-L-phenylalanine + 4a-Hydroxytetrahydrobiopterin (R07212, EC 1.14.16.2). Catalysed by tyrosine 3-monooxygenase: TH (102544796).
Tetrahydrobiopterin => 4a-Hydroxytetrahydrobiopterin. L-Tryptophan + Tetrahydrobiopterin + Oxygen <=> 5-Hydroxy-L-tryptophan + 4a-Hydroxytetrahydrobiopterin (R07213, EC 1.14.16.4). Catalysed by tryptophan 5-monooxygenase: TPH2 (102534379), TPH1 (102533847).
Dihydrobiopterin <=> Tetrahydrobiopterin. Dihydrobiopterin + NADPH + H+ <=> Tetrahydrobiopterin + NADP+ (R01794, EC 1.5.1.34). Catalysed by dihydropteridine reductase: QDPR.
7,8-Dihydrobiopterin => Tetrahydrobiopterin. Tetrahydrobiopterin + NADP+ <=> 7,8-Dihydrobiopterin + NADPH + H+ (R11765, EC 1.5.1.3). Catalysed by dihydrofolate reductase: DHFR.
Sepiapterin => 7,8-Dihydrobiopterin. 7,8-Dihydrobiopterin + NADP+ <=> Sepiapterin + NADPH + H+ (R02975, EC 1.1.1.153, 1.1.1.184). Catalysed by sepiapterin reductase: SPR; carbonyl reductase 1: CBR1.
6-Pyruvoyltetrahydropterin => 6-(1'-Hydroxy-2'-oxopropyl)-tetrahydropterin. 6-(1'-Hydroxy-2'-oxopropyl)-tetrahydropterin + NADP+ <=> 6-Pyruvoyltetrahydropterin + NADPH + H+ (R11763, EC 1.1.1.153, 1.1.1.213). Catalysed by sepiapterin reductase: SPR; aldo-keto reductase family 1 member C3: 102541232, 102541486, 102531609.
6-(1'-Hydroxy-2'-oxopropyl)-tetrahydropterin => Tetrahydrobiopterin. Tetrahydrobiopterin + NADP+ <=> 6-(1'-Hydroxy-2'-oxopropyl)-tetrahydropterin + NADPH + H+ (R11764, EC 1.1.1.21). Catalysed by aldehyde reductase: AKR1B1.
Molybdoenzyme molybdenum cofactor => Thio-molybdenum cofactor. Molybdoenzyme molybdenum cofactor + L-Cysteine + Reduced acceptor + H+ <=> Thio-molybdenum cofactor + L-Alanine + H2O + Acceptor (R11583, EC 2.8.1.9). Catalysed by molybdenum cofactor sulfurtransferase: MOCOS (102537794).
THF-polyglutamate <=> THF-polyglutamate. ATP + THF-polyglutamate(n) + L-Glutamate <=> ADP + Orthophosphate + THF-polyglutamate(n+1) (R04241, EC 6.3.2.17). Catalysed by folylpolyglutamate synthase: FPGS.
THF-polyglutamate => Tetrahydrofolate. THF-polyglutamate + (n-1) H2O <=> Tetrahydrofolate + (n-1) L-Glutamate (R04242, EC 3.4.19.9). Catalysed by gamma-glutamyl hydrolase: GGH (102540963).

## Compounds on the reference map, across all species
GTP; Tetrahydrofolate; 5-Phospho-alpha-D-ribose 1-diphosphate; 4-Hydroxybenzoate; Chorismate; Glycolaldehyde; Dihydrobiopterin; Tetrahydrobiopterin; Dihydrofolate; Folate; 4-Aminobenzoate; Sepiapterin; Dihydropteroate; 5,6,7,8-Tetrahydromethanopterin; 6-(Hydroxymethyl)-7,8-dihydropterin; 2,5-Diamino-6-(5-phospho-D-ribosylamino)pyrimidin-4(3H)-one; Pyrimidodiazepine; 7,8-Dihydrobiopterin; THF-polyglutamate; 6-Pyruvoyltetrahydropterin; 6-Lactoyl-5,6,7,8-tetrahydropterin; 6-Hydroxymethyl-7,8-dihydropterin diphosphate; 7,8-Dihydroneopterin; 7,8-Dihydroneopterin 3'-triphosphate; Formamidopyrimidine nucleoside triphosphate; 2,5-Diaminopyrimidine nucleoside triphosphate; Molybdopterin; Dihydroneopterin phosphate; Neopterin; 7,8-Dihydromethanopterin; 2,5-Diamino-6-(5'-triphosphoryl-3',4'-trihydroxy-2'-oxopentyl)-amino-4-oxopyrimidine; Biopterin; THF-L-glutamate; 4-Amino-4-deoxychorismate; 4a-Hydroxytetrahydrobiopterin; 7-Cyano-7-carbaguanine; 7-Aminomethyl-7-carbaguanine; Molybdoenzyme molybdenum cofactor; Precursor Z; Tetrahydrosarcinapterin; Adenylated molybdopterin; Guanylyl molybdenum cofactor; 6-Carboxy-5,6,7,8-tetrahydropterin; 7-Carboxy-7-carbaguanine; L-threo-Tetrahydrobiopterin; 4-(beta-D-Ribofuranosyl)aniline 5'-phosphate; N-[(7,8-Dihydropterin-6-yl)methyl]-4-(beta-D-ribofuranosyl)aniline 5'-phosphate; 7,8-Dihydroneopterin 2'-phosphate; 7,8-Dihydroneopterin 2',3'-cyclic phosphate; 5,6,7,8-Tetrahydromonapterin; 7,8-Dihydromonapterin; 7,8-Dihydroxanthopterin; 7,8-Dihydromonapterin 3'-triphosphate; 4-(beta-D-Ribofuranosyl)phenol 5'-phosphate; (8S)-3',8-Cyclo-7,8-dihydroguanosine 5'-triphosphate; Cytidylyl molybdenum cofactor; Thio-molybdenum cofactor; 6-(1'-Hydroxy-2'-oxopropyl)-tetrahydropterin

## Modules complete in this genome
Tetrahydrobiopterin biosynthesis, GTP => BH4 (M00842)
Molybdenum cofactor biosynthesis, GTP => molybdenum cofactor (M00880)

## Related pathways
Purine metabolism; Phenylalanine, tyrosine and tryptophan biosynthesis; One carbon pool by folate
